A KEGG organism pathway
Organism: Bacillus albus (Prokaryotes > Bacteria > Bacilli > Bacillus)
The steps and any description are KEGG's general ones. This genome's genes are matched to them by orthology.

Reactions:
L-Selenocysteine => L-Alanine + Hydrogen selenide. L-Selenocysteine + Reduced acceptor <=> Hydrogen selenide + L-Alanine + Acceptor (R03599, EC 4.4.1.16). Catalysed by cysteine desulfurase / selenocysteine lyase: sufS (QRY64_27830).
L-Seryl-tRNA(Sec) + Selenophosphoric acid => L-Selenocysteinyl-tRNA(Sec). L-Seryl-tRNA(Sec) + Selenophosphoric acid <=> L-Selenocysteinyl-tRNA(Sec) + Orthophosphate (R08219, EC 2.9.1.1). Catalysed by L-seryl-tRNA(Ser) seleniumtransferase: QRY64_27165.
Selenate => Adenylyl selenate. ATP + Selenate <=> Diphosphate + Adenylyl selenate (R04929, EC 2.7.7.4). Catalysed by sulfate adenylyltransferase: sat (QRY64_09535).
L-Selenocysteine => L-Selenocystathionine. O-Phosphorylhomoserine + L-Selenocysteine <=> L-Selenocystathionine + Orthophosphate (R04944, EC 2.5.1.48). Catalysed by cystathionine gamma-synthase: metI (QRY64_24200).
L-Selenocystathionine => Selenohomocysteine. L-Selenocystathionine + H2O <=> Selenohomocysteine + Ammonia + Pyruvate (R04941, EC 4.4.1.13). Catalysed by cysteine-S-conjugate beta-lyase: metC (QRY64_24205); cysteine-S-conjugate beta-lyase: QRY64_27485.
Selenohomocysteine => L-Selenomethionine. Selenohomocysteine + 5-Methyltetrahydropteroyltri-L-glutamate <=> L-Selenomethionine + Tetrahydropteroyltri-L-glutamate (R09365, EC 2.1.1.13, 2.1.1.14). Catalysed by 5-methyltetrahydrofolate--homocysteine methyltransferase: metH (QRY64_24190); 5-methyltetrahydropteroyltriglutamate--homocysteine methyltransferase: metE (QRY64_22920); methionine synthase / methylenetetrahydrofolate reductase (NADH): QRY64_24195.
L-Selenomethionine => Methaneselenol. L-Selenomethionine + H2O <=> Methaneselenol + Ammonia + 2-Oxobutanoate (R04770, EC 4.4.1.11). Catalysed by methionine-gamma-lyase: megL (QRY64_26195).
L-Selenomethionine => Selenomethionyl-tRNA(Met). ATP + L-Selenomethionine + tRNA(Met) <=> AMP + Diphosphate + Selenomethionyl-tRNA(Met) (R04773, EC 6.1.1.10). Catalysed by methionyl-tRNA synthetase: metG (QRY64_02570), metG (QRY64_28090).
L-Selenocysteine => L-Selenocystathionine. O-Succinyl-L-homoserine + L-Selenocysteine <=> L-Selenocystathionine + Succinate (R04946, EC 2.5.1.48). Catalysed by cystathionine gamma-synthase: metI.
Selenite => Hydrogen selenide. Hydrogen selenide + 3 NADP+ + 3 H2O <=> Selenite + 3 NADPH + 5 H+ (R03596, EC 1.8.1.9). Catalysed by thioredoxin reductase (NADPH): trxB (QRY64_28500).
Methylselenic acid => Methaneselenol. 2 NADPH + 2 H+ + Methylselenic acid <=> 2 NADP+ + 2 H2O + Methaneselenol (R09372, EC 1.8.1.9). Catalysed by thioredoxin reductase (NADPH): trxB.

The pathway described above: Selenocompound metabolism - Bacillus albus
KEGG pathway balu00450
Class: Metabolism > Metabolism of other amino acids
